L-lysine biosynthesis via DAP pathway in Thermomonas aquatica

Class: Amino-acid biosynthesis. Proteins placed by automatic annotation (unreviewed entries).

Sub-pathway: (S)-tetrahydrodipicolinate from L-aspartate
Step 1 of 4: aspartate kinase (EC 2.7.2.4); homoserine dehydrogenase (EC 1.1.1.3). Genes: thrA (FHQ07_02810, A0A5B7ZMG4)
  L-aspartate + ATP = 4-phospho-L-aspartate + ADP [RHEA:23776]
  L-homoserine + NADP(+) = L-aspartate 4-semialdehyde + NADPH + H(+) [RHEA:15761]
  L-homoserine + NAD(+) = L-aspartate 4-semialdehyde + NADH + H(+) [RHEA:15757]
Step 2 of 4: aspartate-semialdehyde dehydrogenase (EC 1.2.1.11). Genes: asd (FHQ07_14015, A0A5B7ZX02)
  L-aspartate 4-semialdehyde + phosphate + NADP(+) = 4-phospho-L-aspartate + NADPH + H(+) [RHEA:24284]
Step 3 of 4: 4-hydroxy-tetrahydrodipicolinate synthase (EC 4.3.3.7). Genes: dapA (FHQ07_13790, A0A5B7ZTK5)
  L-aspartate 4-semialdehyde + pyruvate = (2S,4S)-4-hydroxy-2,3,4,5-tetrahydrodipicolinate + H2O + H(+) [RHEA:34171]
Step 4 of 4: 4-hydroxy-tetrahydrodipicolinate reductase (EC 1.17.1.8). Genes: dapB (FHQ07_01005, A0A5B7ZM86)
  (S)-2,3,4,5-tetrahydrodipicolinate + NADP(+) + H2O = (2S,4S)-4-hydroxy-2,3,4,5-tetrahydrodipicolinate + NADPH + H(+) [RHEA:35331]
  (S)-2,3,4,5-tetrahydrodipicolinate + NAD(+) + H2O = (2S,4S)-4-hydroxy-2,3,4,5-tetrahydrodipicolinate + NADH + H(+) [RHEA:35323]

Sub-pathway: LL-2,6-diaminopimelate from (S)-tetrahydrodipicolinate (succinylase route)
Step 1 of 3: 2,3,4,5-tetrahydropyridine-2,6-dicarboxylate N-succinyltransferase (EC 2.3.1.117). Genes: dapD (FHQ07_13075, A0A5B7ZSL8)
  (S)-2,3,4,5-tetrahydrodipicolinate + succinyl-CoA + H2O = (S)-2-succinylamino-6-oxoheptanedioate + CoA [RHEA:17325]
Step 3 of 3: succinyl-diaminopimelate desuccinylase (EC 3.5.1.18). Genes: dapE (FHQ07_13085, A0A5B7ZUG1)
  N-succinyl-(2S,6S)-2,6-diaminopimelate + H2O = (2S,6S)-2,6-diaminopimelate + succinate [RHEA:22608]

Sub-pathway: DL-2,6-diaminopimelate from LL-2,6-diaminopimelate
Step 1 of 1: diaminopimelate epimerase (EC 5.1.1.7). Genes: dapF (FHQ07_07550, A0A5B7ZQS2)
  (2S,6S)-2,6-diaminopimelate = meso-2,6-diaminopimelate [RHEA:15393]

Sub-pathway: L-lysine from DL-2,6-diaminopimelate
Step 1 of 1: diaminopimelate decarboxylase (EC 4.1.1.20). Genes: lysA (FHQ07_02775, A0A5B7ZPE0)
  meso-2,6-diaminopimelate + H(+) = L-lysine + CO2 [RHEA:15101]

Not placed at a step:
Other members. Genes: FHQ07_12070 (A0A5B7ZVX9)
